Organism: Elaeis guineensis
Source: MapMan bin assignment (PLAZA 5.0)

Genes assigned to this bin (4):
p5.00_sc00017_p0149, p5.00_sc00018_p0199, p5.00_sc00197_p0008, p5.00_sc00226_p0016

MapMan bin: RNA processing > RNA 3'-end processing > mRNA polyadenylation > Cleavage Factor I (CF-Im) complex > component CPFS5/CFIm25
Identifier: 16.3.1.4.1
Parent bin: RNA processing > RNA 3'-end processing > mRNA polyadenylation > Cleavage Factor I (CF-Im) complex
